A KEGG organism pathway
Organism: Cupriavidus campinensis (Prokaryotes > Bacteria > Betaproteobacteria > Cupriavidus)
The steps and any description are KEGG's general ones. This genome's genes are matched to them by orthology.

Reaction sequence 1
(1) Glycerone phosphate <=> D-Glyceraldehyde 3-phosphate. D-Glyceraldehyde 3-phosphate <=> Glycerone phosphate (R01015, EC 5.3.1.1). Catalysed by triosephosphate isomerase (TIM): tpiA (M5D45_04580).
(2) D-Glyceraldehyde 3-phosphate <=> 3-Phospho-D-glyceroyl phosphate. D-Glyceraldehyde 3-phosphate + Orthophosphate + NAD+ <=> 3-Phospho-D-glyceroyl phosphate + NADH + H+ (R01061, EC 1.2.1.12). Catalysed by glyceraldehyde 3-phosphate dehydrogenase (phosphorylating): gap (M5D45_14285).
(3) 3-Phospho-D-glyceroyl phosphate <=> 3-Phospho-D-glycerate. ATP + 3-Phospho-D-glycerate <=> ADP + 3-Phospho-D-glyceroyl phosphate (R01512, EC 2.7.2.3). Catalysed by phosphoglycerate kinase: M5D45_02735.
(4) 3-Phospho-D-glycerate <=> 2-Phospho-D-glycerate. 2-Phospho-D-glycerate <=> 3-Phospho-D-glycerate (R01518, EC 5.4.2.11). Catalysed by 2,3-bisphosphoglycerate-dependent phosphoglycerate mutase: gpmA (M5D45_01430); 2,3-bisphosphoglycerate-dependent phosphoglycerate mutase: M5D45_02270.
(5) 2-Phospho-D-glycerate <=> Phosphoenolpyruvate. 2-Phospho-D-glycerate <=> Phosphoenolpyruvate + H2O (R00658, EC 4.2.1.11). Catalysed by enolase 1/2/3: eno (M5D45_05240), eno (M5D45_07760).
(6) Phosphoenolpyruvate => Pyruvate. ATP + Pyruvate <=> ADP + Phosphoenolpyruvate (R00200, EC 2.7.1.40). Catalysed by pyruvate kinase: pyk (M5D45_02740), pyk (M5D45_07765), pyk (M5D45_16695).

Reaction sequence 2
(1) Pyruvate + Thiamin diphosphate => 2-(alpha-Hydroxyethyl)thiamine diphosphate. Pyruvate + Thiamin diphosphate <=> 2-(alpha-Hydroxyethyl)thiamine diphosphate + CO2 (R00014, EC 1.2.4.1). Catalysed by pyruvate dehydrogenase E1 component: aceE (M5D45_06015).
(2) 2-(alpha-Hydroxyethyl)thiamine diphosphate + Enzyme N6-(lipoyl)lysine <=> [Dihydrolipoyllysine-residue acetyltransferase] S-acetyldihydrolipoyllysine + Thiamin diphosphate (R03270, EC 1.2.4.1). Catalysed by pyruvate dehydrogenase E1 component: aceE.
(3) [Dihydrolipoyllysine-residue acetyltransferase] S-acetyldihydrolipoyllysine <=> Acetyl-CoA + Enzyme N6-(dihydrolipoyl)lysine. Acetyl-CoA + Enzyme N6-(dihydrolipoyl)lysine <=> CoA + [Dihydrolipoyllysine-residue acetyltransferase] S-acetyldihydrolipoyllysine (R02569, EC 2.3.1.12). Catalysed by pyruvate dehydrogenase E2 component (dihydrolipoyllysine-residue acetyltransferase): aceF (M5D45_06020).
  Alternative to steps 1-3: Pyruvate => Acetyl-CoA. Pyruvate + CoA + NAD+ <=> Acetyl-CoA + CO2 + NADH + H+ (R00209, EC 1.2.1.104). Catalysed by pyruvate dehydrogenase E1 component: aceE; dihydrolipoyl dehydrogenase: lpdA (M5D45_06030), lpdA (M5D45_09830), lpdA (M5D45_21755), lpdA (M5D45_24865), M5D45_25805; pyruvate dehydrogenase E2 component (dihydrolipoyllysine-residue acetyltransferase): aceF.
(4) Enzyme N6-(dihydrolipoyl)lysine <=> Enzyme N6-(lipoyl)lysine. Enzyme N6-(dihydrolipoyl)lysine + NAD+ <=> Enzyme N6-(lipoyl)lysine + NADH + H+ (R07618, EC 1.8.1.4). Catalysed by dihydrolipoyl dehydrogenase: lpdA, M5D45_25805.

Reaction sequence 3 (genes listed for only part of it)
(1) alpha-D-Glucose => alpha-D-Glucose 6-phosphate. ATP + alpha-D-Glucose <=> ADP + alpha-D-Glucose 6-phosphate (R01786, EC 2.7.1.2). Catalysed by glucokinase: M5D45_28910.
(2) alpha-D-Glucose 6-phosphate <=> D-Fructose 6-phosphate (R13199, EC 5.3.1.9). Catalysed by glucose-6-phosphate isomerase: pgi (M5D45_07015).
(3) D-Fructose 6-phosphate => D-Fructose 1,6-bisphosphate. Reaction R00756 or R05805. No gene is listed for this step.
(4) D-Fructose 1,6-bisphosphate <=> Glycerone phosphate + D-Glyceraldehyde 3-phosphate (R01068, EC 4.1.2.13). Catalysed by fructose-bisphosphate aldolase, class I: M5D45_25255; fructose-bisphosphate aldolase, class II: fba (M5D45_02745).
(5) Glycerone phosphate <=> D-Glyceraldehyde 3-phosphate. Reaction R01015 (tpiA), as in step 1 of reaction sequence 1.
(6) D-Glyceraldehyde 3-phosphate <=> 3-Phospho-D-glyceroyl phosphate. Reaction R01061 (gap), as in step 2 of reaction sequence 1.
(7) 3-Phospho-D-glyceroyl phosphate <=> 3-Phospho-D-glycerate. Reaction R01512 (M5D45_02735), as in step 3 of reaction sequence 1.
(8) 3-Phospho-D-glycerate <=> 2-Phospho-D-glycerate. Reaction R01518 (gpmA, M5D45_02270), as in step 4 of reaction sequence 1.
(9) 2-Phospho-D-glycerate <=> Phosphoenolpyruvate. Reaction R00658 (eno), as in step 5 of reaction sequence 1.
(10) Phosphoenolpyruvate => Pyruvate. Reaction R00200 (pyk), as in step 6 of reaction sequence 1.

Further reactions
  D-Fructose 1,6-bisphosphate => D-Fructose 6-phosphate. D-Fructose 1,6-bisphosphate + H2O <=> D-Fructose 6-phosphate + Orthophosphate (R00762, EC 3.1.3.11). Catalysed by fructose-1,6-bisphosphatase I: M5D45_04330.
  alpha-D-Glucose <=> beta-D-Glucose (R01602, EC 5.1.3.3). Catalysed by aldose 1-epimerase: M5D45_04325.
  beta-D-Glucose => beta-D-Glucose 6-phosphate. ATP + beta-D-Glucose <=> ADP + beta-D-Glucose 6-phosphate (R01600, EC 2.7.1.2). Catalysed by glucokinase: M5D45_28910.
  alpha-D-Glucose 6-phosphate <=> beta-D-Glucose 6-phosphate (R02739, EC 5.3.1.9). Catalysed by glucose-6-phosphate isomerase: pgi.
  alpha-D-Glucose 6-phosphate <=> beta-D-Fructose 6-phosphate (R02740, EC 5.3.1.9). Catalysed by glucose-6-phosphate isomerase: pgi.
  Pyruvate <=> Phosphoenolpyruvate. ATP + Pyruvate + H2O <=> AMP + Phosphoenolpyruvate + Orthophosphate (R00199, EC 2.7.9.2). Catalysed by pyruvate, water dikinase: ppsA (M5D45_08515).
  Acetyl-CoA => Acetate. ATP + Acetate + CoA <=> ADP + Acetyl-CoA + Orthophosphate (R00229, EC 6.2.1.13). Catalysed by acetate---CoA ligase (ADP-forming): M5D45_21905.
  Acetate => Acetyl-CoA. ATP + Acetate + CoA <=> AMP + Diphosphate + Acetyl-CoA (R00235, EC 6.2.1.1). Catalysed by acetyl-CoA synthetase: M5D45_05270, acs (M5D45_11120).
  Acetaldehyde <=> Acetate. Acetaldehyde + NAD+ + H2O <=> Acetate + NADH + H+ (R00710, EC 1.2.1.3). Catalysed by aldehyde dehydrogenase (NAD+): M5D45_03370, M5D45_08400, M5D45_19970, M5D45_21355, M5D45_23300, M5D45_25280, M5D45_28010.
  (S)-Lactate <=> Pyruvate. (S)-Lactate + NAD+ <=> Pyruvate + NADH + H+ (R00703, EC 1.1.1.27). Catalysed by L-lactate dehydrogenase: M5D45_03030.
  Ethanol <=> Acetaldehyde. Ethanol + NAD+ <=> Acetaldehyde + NADH + H+ (R00754, EC 1.1.1.1). Catalysed by S-(hydroxymethyl)glutathione dehydrogenase / alcohol dehydrogenase: M5D45_21295, M5D45_24475; alcohol dehydrogenase, propanol-preferring: M5D45_05570.
  D-Glucose 1-phosphate <=> alpha-D-Glucose 6-phosphate (R00959, EC 5.4.2.2). Catalysed by phosphomannomutase / phosphoglucomutase: M5D45_12790.

Other genes on the map
  M5D45_25775: cytochrome c [K06150; EC 1.1.99.3]

This pathway is Glycolysis / Gluconeogenesis - Cupriavidus campinensis.
KEGG pathway ccam00010
Class: Metabolism > Carbohydrate metabolism

Modules complete in this genome
  Glycolysis, core module involving three-carbon compounds (M00002)
  Pyruvate oxidation, pyruvate => acetyl-CoA (M00307)
